Riboflavin metabolism - Rhodococcus koreensis
KEGG pathway rko00740
Organism: Rhodococcus koreensis (Prokaryotes > Bacteria > Actinomycetota > Rhodococcus)
Derived from the reference map by orthology, which does not show that the pathway is active here.
Class: Metabolism > Metabolism of cofactors and vitamins

[Riboflavin biosynthesis, plants and bacteria, GTP => riboflavin/FMN/FAD (module M00125, partly present)]
(1) GTP => 2,5-Diamino-6-(5-phospho-D-ribosylamino)pyrimidin-4(3H)-one. GTP + 4 H2O <=> Formate + 2,5-Diamino-6-(5-phospho-D-ribosylamino)pyrimidin-4(3H)-one + 2 Orthophosphate (R00425, EC 3.5.4.25). Catalysed by GTP cyclohydrolase II: JWS14_21730; 3,4-dihydroxy 2-butanone 4-phosphate synthase / GTP cyclohydrolase II: ribA (JWS14_15335), ribB (JWS14_15595), JWS14_37530, JWS14_38935, ribA (JWS14_42410), JWS14_45305, JWS14_17070, JWS14_42275.
(2) 2,5-Diamino-6-(5-phospho-D-ribosylamino)pyrimidin-4(3H)-one => 5-Amino-6-(5'-phosphoribosylamino)uracil. 2,5-Diamino-6-(5-phospho-D-ribosylamino)pyrimidin-4(3H)-one + H2O <=> 5-Amino-6-(5'-phosphoribosylamino)uracil + Ammonia (R03459, EC 3.5.4.26). Catalysed by diaminohydroxyphosphoribosylaminopyrimidine deaminase / 5-amino-6-(5-phosphoribosylamino)uracil reductase: ribD (JWS14_37520).
(3) 5-Amino-6-(5'-phosphoribosylamino)uracil => 5-Amino-6-(5'-phospho-D-ribitylamino)uracil. 5-Amino-6-(5'-phospho-D-ribitylamino)uracil + NADP+ <=> 5-Amino-6-(5'-phosphoribosylamino)uracil + NADPH + H+ (R03458, EC 1.1.1.193). Catalysed by diaminohydroxyphosphoribosylaminopyrimidine deaminase / 5-amino-6-(5-phosphoribosylamino)uracil reductase: ribD.
(4) 5-Amino-6-(5'-phospho-D-ribitylamino)uracil => 5-Amino-6-(1-D-ribitylamino)uracil. Reaction R07280. No gene is listed for this step.
(5) New starting compound: D-Ribulose 5-phosphate => L-3,4-Dihydroxybutan-2-one 4-phosphate. D-Ribulose 5-phosphate <=> L-3,4-Dihydroxybutan-2-one 4-phosphate + Formate (R07281, EC 4.1.99.12). Catalysed by 3,4-dihydroxy 2-butanone 4-phosphate synthase: JWS14_17070, JWS14_42275; 3,4-dihydroxy 2-butanone 4-phosphate synthase / GTP cyclohydrolase II: ribA, ribB, JWS14_37530, JWS14_38935, JWS14_45305, JWS14_17070, JWS14_42275.
(6) 5-Amino-6-(1-D-ribitylamino)uracil + L-3,4-Dihydroxybutan-2-one 4-phosphate => 6,7-Dimethyl-8-(D-ribityl)lumazine. 5-Amino-6-(1-D-ribitylamino)uracil + L-3,4-Dihydroxybutan-2-one 4-phosphate <=> 6,7-Dimethyl-8-(D-ribityl)lumazine + 2 H2O + Orthophosphate (R04457, EC 2.5.1.78). Catalysed by 6,7-dimethyl-8-ribityllumazine synthase: JWS14_08340, JWS14_37535.
(7) 6,7-Dimethyl-8-(D-ribityl)lumazine => Riboflavin. 2 6,7-Dimethyl-8-(D-ribityl)lumazine <=> Riboflavin + 5-Amino-6-(1-D-ribitylamino)uracil (R00066, EC 2.5.1.9). Catalysed by riboflavin synthase: JWS14_37525.
(8) Riboflavin => FMN. ATP + Riboflavin <=> ADP + FMN (R00549, EC 2.7.1.26). Catalysed by riboflavin kinase / FMN adenylyltransferase: JWS14_36005.
(9) FMN => FAD. ATP + FMN <=> Diphosphate + FAD (R00161, EC 2.7.7.2). Catalysed by riboflavin kinase / FMN adenylyltransferase: JWS14_36005.

[Further reactions]
- FMN => Reduced FMN. Reduced FMN + NAD+ <=> FMN + NADH + H+ (R05705, EC 1.5.1.36). Catalysed by flavin reductase (NADH): JWS14_14995.
- Reduced FMN => Dimethylbenzimidazole. Reduced FMN + Oxygen <=> Dimethylbenzimidazole + D-Erythrose 4-phosphate + H2O (R09083, EC 1.13.11.79). Catalysed by 5,6-dimethylbenzimidazole synthase: bluB (JWS14_34870).
- FMN => Reduced FMN. Reduced FMN + NADP+ <=> FMN + NADPH + H+ (R05706, EC 1.5.1.38). Catalysed by FMN reductase: JWS14_08900.
- Riboflavin => Reduced riboflavin. Reduced riboflavin + NAD+ <=> Riboflavin + NADH + H+ (R09750, EC 1.5.1.36). Catalysed by flavin reductase (NADH): JWS14_14995.
- FAD => FADH2. FADH2 + NAD+ <=> FAD + NADH + H+ (R09748, EC 1.5.1.36). Catalysed by flavin reductase (NADH): JWS14_14995.

[Compounds on the reference map, across all species]
FAD; GTP; FMN; D-Ribulose 5-phosphate; Dimethylallyl diphosphate; Riboflavin; Ribitol; Reduced riboflavin; 5-Amino-6-(5'-phosphoribosylamino)uracil; 2,5-Diamino-6-(5-phospho-D-ribosylamino)pyrimidin-4(3H)-one; FADH2; Prenol; Lumichrome; Reduced FMN; Dimethylbenzimidazole; 6,7-Dimethyl-8-(D-ribityl)lumazine; 5-Amino-6-(5'-phospho-D-ribitylamino)uracil; 5-Amino-6-(1-D-ribitylamino)uracil; 7-Hydroxy-6-methyl-8-ribityllumazine; L-3,4-Dihydroxybutan-2-one 4-phosphate; 2-Amino-5-formylamino-6-(5-phospho-D-ribosylamino)pyrimidin-4(3H)-one; 2,5-Diamino-6-(5-phospho-D-ribitylamino)pyrimidin-4(3H)-one; Dimethylallyl phosphate; Prenylated FMNH2

[Related pathways]
- Pentose phosphate pathway; Pentose and glucuronate interconversions; Purine metabolism; Porphyrin metabolism; Terpenoid backbone biosynthesis
